A KEGG organism pathway
Organism: Salinisphaera sp. LB1 (Prokaryotes > Bacteria > other Gammaproteobacteria > Salinisphaera)
The steps and any description are KEGG's general ones. This genome's genes are matched to them by orthology.

Genes
* SALB1_1845: Flagellar hook-basal body complex protein FliE [K02408]
* SALB1_1844: Flagellar M-ring protein FliF [K02409]
* SALB1_1843: Flagellar motor switch protein FliG [K02410]
* SALB1_1842: Flagellar assembly protein FliH [K02411]
* SALB1_1841: Flagellum-specific ATP synthase FliI [K02412; EC 7.4.2.8]
* SALB1_1840: Flagellar protein FliJ [K02413]
* SALB1_1839: Flagellar hook-length control protein FliK [K02414]
* SALB1_1838: Flagellar biosynthesis protein FliL [K02415]
* SALB1_1837: Flagellar motor switch protein FliM [K02416]
* SALB1_1836: Flagellar motor switch protein FliN [K02417]
* SALB1_1835: Flagellar biosynthesis protein FliQ [K02418]
* SALB1_1834: Flagellar biosynthesis protein FliP [K02419]
* SALB1_1833: Flagellar biosynthesis protein FliQ [K02420]
* SALB1_1832: Flagellar biosynthesis protein FliR [K02421]
* SALB1_1815: Flagellar protein FlhE [K03516]
* SALB1_1814: Flagellar biosynthesis protein FlhA [K02400]
* SALB1_1813: Flagellar biosynthesis protein FlhB [K02401]
* SALB1_1818: Flagellar basal-body P-ring formation protein FlgA [K02386]
* SALB1_1819: Flagellar basal-body rod protein FlgB [K02387]
* SALB1_1820: Flagellar basal-body rod protein FlgC [K02388]
* SALB1_1822: Flagellar basal-body rod modification protein FlgD [K02389]
* SALB1_1823: Flagellar hook protein FlgE [K02390]
* SALB1_1824: Flagellar basal-body rod protein FlgF [K02391]
* SALB1_1825: Flagellar basal-body rod protein FlgG [K02392]
* SALB1_1826: Flagellar L-ring protein FlgH [K02393]
* SALB1_1827: Flagellar P-ring protein FlgI [K02394]
* SALB1_1828: Flagellar protein FlgJ [peptidoglycan hydrolase] [K02395]
* SALB1_1829: Flagellar hook-associated protein FlgK [K02396]
* SALB1_1830: Flagellar hook-associated protein FlgL [K02397]
* SALB1_1847: Flagellar biosynthesis protein FliC [K02406]
* SALB1_1797: Flagellar hook-associated protein FliD [K02407]
* SALB1_1798: Flagellar biosynthesis protein FliS [K02422]
* SALB1_1799: hypothetical protein [K02423]
* SALB1_1804: Flagellar motor rotation protein MotA [K02556]
* SALB1_1805: Flagellar motor rotation protein MotB [K02557]
* SALB1_0041: Flagellar motor rotation protein MotB [K02557]
* SALB1_1817: hypothetical protein [K02398]
* SALB1_1816: Flagellar biosynthesis protein FlgN [K02399]
* SALB1_0551: RNA polymerase sigma factor RpoD [K03086]
* SALB1_1802: Flagellar transcriptional activator FlhD [K02403]
* SALB1_1803: Flagellar transcriptional activator FlhC [K02402]
* SALB1_2298: RNA polymerase sigma-54 factor RpoN [K03092]
* SALB1_1848: RNA polymerase sigma factor for flagellar operon [K02405]

This pathway is Flagellar assembly - Salinisphaera sp. LB1.
KEGG pathway saln02040
Class: Cellular Processes > Cell motility
